One subsystem of EMBL GEMs Pragia fontium 24613, a genome-scale metabolic model of Pragia fontium 24613: 8 reactions and 6 genes.
The model file names no subsystems; reactions are grouped by the subsystem or pathway that their identifiers have in BiGG, VMH, KEGG or MetaCyc, so a group may be only a fragment of its pathway.

1. D Lysine2 oxoglutarate aminotransferase
   2-Oxoglutarate + D-Lysine <=> D-Glutamate + 6-Amino-2-oxohexanoate  (cytosol)
   Genes: WP_047781222.1

2. D Lysinepyruvate aminotransferase
   Pyruvate + D-Lysine <=> D-Alanine + 6-Amino-2-oxohexanoate  (cytosol)
   Genes: WP_047781222.1

3. Lysine oxygenase, EC 1.13.12.2
   L-Lysine + O2 => CO2 + H+ + H2O + 5-Aminopentanamide  (cytosol)
   Genes: WP_047781967.1

4. APENTAMAH, EC 3.5.1.30
   H2O + 5-Aminopentanamide => 5-Aminopentanoate + Ammonia  (cytosol)

5. 5-aminopentanoate:2-oxoglutarate aminotransferase, EC 2.6.1.48
   2-Oxoglutarate + 5-Aminopentanoate <=> L-Glutamate + 5-Oxopentanoate  (cytosol)

6. Glutarate-semialdehyde:NAD+ oxidoreductase, EC 1.2.1.20
   H2O + NAD+ + 5-Oxopentanoate => 2 H+ + NADH + Glutarate  (cytosol)
   Genes: WP_047779495.1 or WP_047780706.1 or WP_047780989.1

7. Glutaryl-CoA synthetase, EC 6.2.1.6
   ATP + CoA + Glutarate => ADP + Phosphate + Glutaryl-CoA  (cytosol)
   Genes: WP_047780658.1

8. Glutaryl-CoA dehydrogenase (citosol), EC 1.3.99.7
   FAD + H+ + Glutaryl-CoA => Crotonoyl-CoA + CO2 + FADH2  (cytosol)

Genes: WP_047781222.1, WP_047780658.1, WP_047781967.1, WP_047779495.1, WP_047780706.1, WP_047780989.1

Subsystem: Lysine metabolism